Calvin cycle in Coptis chinensis

Class: Carbohydrate biosynthesis. Proteins placed by automatic annotation (unreviewed entries).

Member: phosphoribulokinase (EC 2.7.1.19). Genes: IFM89_020440 (A0A835IXB4)
  D-ribulose 5-phosphate + ATP = D-ribulose 1,5-bisphosphate + ADP + H(+) [RHEA:19365]
